5-methoxycarbonylmethyl-2-thiouridine-tRNA biosynthesis in Trametes pubescens

Class: tRNA modification. Proteins placed by automatic annotation (unreviewed entries).

Member: tRNA carboxymethyluridine synthase (EC 2.3.1.311). Genes: TRAPUB_434 (A0A1M2VMB5)
  uridine(34) in tRNA + acetyl-CoA + S-adenosyl-L-methionine + H2O = 5-(carboxymethyl)uridine(34) in tRNA + 5'-deoxyadenosine + L-methionine + CoA + 2 H(+) [RHEA:61020]
Other members. Genes: TRAPUB_6397 (A0A1M2V652), URM1 (TRAPUB_5124, A0A1M2V9F9), TRAPUB_2628 (A0A1M2VG14), NCS6 (TRAPUB_14164, A0A1M2VPC3), TRAPUB_12938 (A0A1M2VSI0), TRAPUB_10531 (A0A1M2VZK9)
